Cell cycle organisation > mitosis and meiosis > meiotic recombination > meiotic double strand break initiation > accessory protein (PRD1/MEI1)
Triticum aestivum, MapMan bin assignment (PLAZA 5.0)

Identifier: 13.3.5.2.2
Parent bin: Cell cycle organisation > mitosis and meiosis > meiotic recombination > meiotic double strand break initiation

Genes assigned to this bin (3):
- LOC123053069 (protein PUTATIVE RECOMBINATION INITIATION DEFECT 1)
- LOC123188978 (protein PUTATIVE RECOMBINATION INITIATION DEFECT 1)
- LOC123045233 (protein PUTATIVE RECOMBINATION INITIATION DEFECT 1)
